One subsystem of Gut microbiome atlas model msp_0590, a genome-scale metabolic model of unclassified Parabacteroides (metagenomic species pangenome msp_0590): 3 reactions.
The model file names no subsystems; reactions are grouped by the subsystem or pathway that their identifiers have in BiGG, VMH, KEGG or MetaCyc, so a group may be only a fragment of its pathway.

1. rxn07804, EC 1.-.-.-
   2 NADPH + 2 H+ + Trinitrotoluene -> H2O + 2 NADP + 4-Hydroxylamino-2,6-dinitrotoluene  (cytosol)

2. rxn07807, EC 1.-.-.-
   2 NADH + 2 H+ + Trinitrotoluene -> H2O + 2 NAD + 4-Hydroxylamino-2,6-dinitrotoluene  (cytosol)

3. rxn07832, EC 1.-.-.-
   2 NADH + 2 H+ + Trinitrotoluene <-> H2O + 2 NAD + 2-Hydroxylamino-4,6-dinitrotoluene  (cytosol)

Subsystem: Nitrotoluene degradation